A KEGG organism pathway
Organism: Streptomyces prasinus (Prokaryotes > Bacteria > Actinomycetota > Streptomyces)
The steps and any description are KEGG's general ones. This genome's genes are matched to them by orthology.

## Reaction sequence 1 (genes listed for only part of it)
1. Pyruvate => (R)-2-Methylmalate. Reaction R07399. No gene is listed for this step.
2. (R)-2-Methylmalate <=> 2-Methylmaleate. (R)-2-Methylmalate <=> 2-Methylmaleate + H2O (R03896, EC 4.2.1.35). Catalysed by 3-isopropylmalate/(R)-2-methylmalate dehydratase large subunit: leuC (CP972_25220); 3-isopropylmalate/(R)-2-methylmalate dehydratase small subunit: leuD (CP972_25225).
3. 2-Methylmaleate <=> D-erythro-3-Methylmalate. 2-Methylmaleate + H2O <=> D-erythro-3-Methylmalate (R03898, EC 4.2.1.35). Catalysed by 3-isopropylmalate/(R)-2-methylmalate dehydratase large subunit: leuC; 3-isopropylmalate/(R)-2-methylmalate dehydratase small subunit: leuD.
4. D-erythro-3-Methylmalate <=> 2-Oxobutanoate. 2-Oxobutanoate + CO2 + NADH + H+ <=> D-erythro-3-Methylmalate + NAD+ (R00994, EC 1.1.1.85). Catalysed by 3-isopropylmalate dehydrogenase: CP972_25090.

## Further reactions
  Pyruvate => Parapyruvate. Parapyruvate <=> 2 Pyruvate (R00008, EC 4.1.3.17). Catalysed by 4-hydroxy-4-methyl-2-oxoglutarate aldolase: ligK (CP972_00305).
  Pyruvate => (S)-2-Acetolactate. (S)-2-Acetolactate + CO2 <=> 2 Pyruvate (R00226, EC 2.2.1.6). Catalysed by acetolactate synthase I/II/III large subunit: CP972_13205, CP972_25040; acetolactate synthase I/III small subunit: ilvN (CP972_25045).
  Itaconate <=> Itaconyl-CoA. ATP + Itaconate + CoA <=> ADP + Orthophosphate + Itaconyl-CoA (R02404, EC 6.2.1.5). Catalysed by succinyl-CoA synthetase alpha subunit: sucD (CP972_21945); succinyl-CoA synthetase beta subunit: CP972_21940.

This pathway is C5-Branched dibasic acid metabolism - Streptomyces prasinus.
KEGG pathway spra00660
Class: Metabolism > Carbohydrate metabolism
